Fatty acid degradation - Cnuibacter physcomitrellae
KEGG pathway cphy00071
Organism: Cnuibacter physcomitrellae (Prokaryotes > Bacteria > Actinomycetota > Cnuibacter)
Genes are placed on KEGG's reference pathway by orthology. The organism may not use every step.
Class: Metabolism > Lipid metabolism

## beta-Oxidation (module M00087, partly present)
1. Palmitoyl-CoA => trans-Hexadec-2-enoyl-CoA. Palmitoyl-CoA + FAD <=> trans-Hexadec-2-enoyl-CoA + FADH2 (R01279, EC 1.3.3.6). Catalysed by acyl-CoA oxidase: B5808_03595.
2. trans-Hexadec-2-enoyl-CoA <=> (S)-3-Hydroxyhexadecanoyl-CoA. Reaction R04738. No gene is listed for this step.
3. (S)-3-Hydroxyhexadecanoyl-CoA <=> 3-Oxopalmitoyl-CoA. Reaction R04737. No gene is listed for this step.
4. 3-Oxopalmitoyl-CoA <=> Tetradecanoyl-CoA + Acetyl-CoA. Tetradecanoyl-CoA + Acetyl-CoA <=> CoA + 3-Oxopalmitoyl-CoA (R03991, EC 2.3.1.16). Catalysed by acetyl-CoA acyltransferase: B5808_09630.
5. Tetradecanoyl-CoA => trans-Tetradec-2-enoyl-CoA. Tetradecanoyl-CoA + FAD <=> trans-Tetradec-2-enoyl-CoA + FADH2 (R03990, EC 1.3.3.6). Catalysed by acyl-CoA oxidase: B5808_03595.
6. trans-Tetradec-2-enoyl-CoA <=> (S)-3-Hydroxytetradecanoyl-CoA. Reaction R04740. No gene is listed for this step.
7. (S)-3-Hydroxytetradecanoyl-CoA <=> 3-Oxotetradecanoyl-CoA. Reaction R04739. No gene is listed for this step.
8. 3-Oxotetradecanoyl-CoA <=> Lauroyl-CoA + Acetyl-CoA. Lauroyl-CoA + Acetyl-CoA <=> CoA + 3-Oxotetradecanoyl-CoA (R03858, EC 2.3.1.16). Catalysed by acetyl-CoA acyltransferase: B5808_09630.
9. Lauroyl-CoA => 2-trans-Dodecenoyl-CoA. Lauroyl-CoA + FAD <=> 2-trans-Dodecenoyl-CoA + FADH2 (R03857, EC 1.3.3.6). Catalysed by acyl-CoA oxidase: B5808_03595.
10. 2-trans-Dodecenoyl-CoA <=> (S)-3-Hydroxydodecanoyl-CoA. Reaction R04170. No gene is listed for this step.
11. (S)-3-Hydroxydodecanoyl-CoA <=> 3-Oxododecanoyl-CoA. Reaction R04741. No gene is listed for this step.
12. 3-Oxododecanoyl-CoA <=> Decanoyl-CoA + Acetyl-CoA. Decanoyl-CoA + Acetyl-CoA <=> CoA + 3-Oxododecanoyl-CoA (R04742, EC 2.3.1.16). Catalysed by acetyl-CoA acyltransferase: B5808_09630.
13. Decanoyl-CoA => trans-Dec-2-enoyl-CoA. Decanoyl-CoA + FAD <=> trans-Dec-2-enoyl-CoA + FADH2 (R04754, EC 1.3.3.6). Catalysed by acyl-CoA oxidase: B5808_03595.
14. trans-Dec-2-enoyl-CoA <=> (S)-Hydroxydecanoyl-CoA. Reaction R04744. No gene is listed for this step.
15. (S)-Hydroxydecanoyl-CoA <=> 3-Oxodecanoyl-CoA. Reaction R04743. No gene is listed for this step.
16. 3-Oxodecanoyl-CoA <=> Octanoyl-CoA + Acetyl-CoA. Octanoyl-CoA + Acetyl-CoA <=> CoA + 3-Oxodecanoyl-CoA (R03778, EC 2.3.1.16). Catalysed by acetyl-CoA acyltransferase: B5808_09630.
17. Octanoyl-CoA => trans-Oct-2-enoyl-CoA. Octanoyl-CoA + FAD <=> trans-Oct-2-enoyl-CoA + FADH2 (R03777, EC 1.3.3.6). Catalysed by acyl-CoA oxidase: B5808_03595.
18. trans-Oct-2-enoyl-CoA <=> (S)-3-Hydroxyoctanoyl-CoA. Reaction R04746. No gene is listed for this step.
19. (S)-3-Hydroxyoctanoyl-CoA <=> 3-Oxooctanoyl-CoA. Reaction R04745. No gene is listed for this step.
20. 3-Oxooctanoyl-CoA <=> Hexanoyl-CoA + Acetyl-CoA. Hexanoyl-CoA + Acetyl-CoA <=> CoA + 3-Oxooctanoyl-CoA (R04747, EC 2.3.1.16). Catalysed by acetyl-CoA acyltransferase: B5808_09630.
21. Hexanoyl-CoA => trans-Hex-2-enoyl-CoA. Hexanoyl-CoA + FAD <=> trans-Hex-2-enoyl-CoA + FADH2 (R04751, EC 1.3.3.6). Catalysed by acyl-CoA oxidase: B5808_03595.
22. trans-Hex-2-enoyl-CoA <=> (S)-Hydroxyhexanoyl-CoA. Reaction R04749. No gene is listed for this step.
23. (S)-Hydroxyhexanoyl-CoA <=> 3-Oxohexanoyl-CoA. Reaction R04748. No gene is listed for this step.
24. 3-Oxohexanoyl-CoA <=> Butanoyl-CoA + Acetyl-CoA. Acetyl-CoA + Butanoyl-CoA <=> CoA + 3-Oxohexanoyl-CoA (R01177, EC 2.3.1.16, 2.3.1.9). Catalysed by acetyl-CoA C-acetyltransferase: B5808_02845; acetyl-CoA acyltransferase: B5808_09630.
25. Butanoyl-CoA => Crotonoyl-CoA. Butanoyl-CoA + FAD <=> FADH2 + Crotonoyl-CoA (R01175, EC 1.3.3.6). Catalysed by acyl-CoA oxidase: B5808_03595.
26. Crotonoyl-CoA <=> (S)-3-Hydroxybutanoyl-CoA. Reaction R03026. No gene is listed for this step.
27. (S)-3-Hydroxybutanoyl-CoA <=> Acetoacetyl-CoA. Reaction R01975. No gene is listed for this step.
28. Acetoacetyl-CoA <=> Acetyl-CoA. 2 Acetyl-CoA <=> CoA + Acetoacetyl-CoA (R00238, EC 2.3.1.16, 2.3.1.9). Catalysed by acetyl-CoA C-acetyltransferase: B5808_02845; acetyl-CoA acyltransferase: B5808_09630.

## Further reactions
* Hexadecanoic acid <=> Palmitoyl-CoA. ATP + Hexadecanoic acid + CoA <=> AMP + Palmitoyl-CoA + Diphosphate (R01280, EC 6.2.1.3). Catalysed by long-chain-fatty-acid---CoA ligase: B5808_05835, B5808_07860, B5808_19120.
* Glutaryl-CoA => Crotonoyl-CoA. Glutaryl-CoA + FAD <=> FADH2 + Crotonoyl-CoA + CO2 (R02487, EC 1.3.8.6). Catalysed by glutaryl-CoA dehydrogenase: B5808_03780, B5808_12670.
* Primary alcohol <=> Aldehyde. Primary alcohol + NAD+ <=> Aldehyde + NADH + H+ (R00623, EC 1.1.1.1). Catalysed by S-(hydroxymethyl)glutathione dehydrogenase / alcohol dehydrogenase: B5808_00750; alcohol dehydrogenase, propanol-preferring: B5808_08775.
* Aldehyde <=> Fatty acid. Aldehyde + NAD+ + H2O <=> Fatty acid + NADH + H+ (R00631, EC 1.2.1.3). Catalysed by aldehyde dehydrogenase (NAD+): B5808_10220.

## Modules complete in this genome
* beta-Oxidation, acyl-CoA synthesis (M00086)
